Regulation of insulin secretion

Organism: Saccharomyces cerevisiae
Source: Reactome R-SCE-422356; GO: regulation of insulin secretion (GO:0050796)

Inferred computationally, by protein orthology, from the curated human pathway; names of forms and residue numbers follow that pathway's proteins.

Part of: Integration of energy metabolism
Child pathways:
- Glucagon-like Peptide-1 (GLP1) regulates insulin secretion
- Acetylcholine regulates insulin secretion
- Free fatty acids regulate insulin secretion

PMID: 16321791, 18200017, 11078440, 16556766, 11815463

Steps:

1. Transport of Extracellular Glucose to the Cytosol by GLUT1 and GLUT2
Glc [extracellular region] → Glc [cytosol]
Enzyme or catalyst: GLUT1,2 [plasma membrane], D-glucose transmembrane transporter activity
Where:
  Glc = D-glucopyranose
  GLUT1,2 = any of GLUT1 / SLC2A1 tetramer, GLUT2 / SLC2A2 tetramer
  GLUT1 / SLC2A1 tetramer = complex of 4 SLC2A1 (YBR241C)
  GLUT2 / SLC2A2 tetramer = complex of 4 Homologues of SLC2A2
  Homologues of SLC2A2 = any of SLC2A2 (YBR241C), VPS73(1-524)
PMID: 7929812, 7589840, 11780755, 8027028, 8457197, 7593639, 17380317, 9751501, 8987985

Participating genes (sub-pathways included) (8): FAA1, FAA3, FAA4, LTE1, PKC1, RSR1, VPS73, YBR241C